DNA damage response > nucleotide excision repair (NER) > multi-functional TFIIh complex > core module > subunit TFB5
Malus domestica, MapMan bin assignment (PLAZA 5.0)

Identifier: 14.6.3.2.7
Parent bin: DNA damage response > nucleotide excision repair (NER) > multi-functional TFIIh complex > core module

Genes assigned to this bin (3):
- MD04G1245800
- MD06G1064000
- MD12G1192500
